Organism: Triticum turgidum
Source: MapMan bin assignment (PLAZA 5.0)

Genes assigned to this bin (13):
TRITD2Av1G212270 TRITD2Bv1G176000 TRITD3Av1G069070 TRITD3Bv1G075210 TRITD4Av1G174170 TRITD4Bv1G029350 TRITD4Bv1G184990 TRITD5Av1G190940 TRITD5Av1G239500 TRITD5Bv1G182690 TRITD5Bv1G234990 TRITD6Av1G029640 TRITD6Bv1G042280

MapMan bin: RNA biosynthesis > transcriptional regulation > NIN-like  transcription factor superfamily > transcription factor (NLP)
Identifier: 15.5.6.2
Parent bin: RNA biosynthesis > transcriptional regulation > NIN-like  transcription factor superfamily
